Pathway: Peptidoglycan biosynthesis - Enterobacter sp. FY-07
KEGG pathway enf00550
Organism: Enterobacter sp. FY-07 (Prokaryotes > Bacteria > Enterobacteria > Enterobacter)
Projected from a reference pathway through KEGG orthologs, so not all of it need apply to this organism.
Class: Metabolism > Glycan biosynthesis and metabolism

Peptidoglycan is a macromolecule made of long aminosugar strands cross-linked by short peptides. It forms the cell wall in bacteria surrounding the cytoplasmic membrane. The glycan strands are typically comprised of repeating N-acetylglucosamine (GlcNAc) and N-acetylmuramic acid (MurNAc) disaccharides. Each MurNAc is linked to a peptide of three to five amino acid residues. Disaccharide subunits are first assembled on the cytoplasmic side of the bacterial membrane on a polyisoprenoid anchor (lipid I and II). Polymerization of disaccharide subunits by transglycosylases and cross-linking of glycan strands by transpeptidases occur on the other side of the membrane. Bacterial cell wall biosynthesis inhibitors form a major class of antibiotics.

## Reactions
* UDP-N-acetyl-alpha-D-glucosamine => UDP-N-acetyl-3-(1-carboxyvinyl)-D-glucosamine. Phosphoenolpyruvate + UDP-N-acetyl-alpha-D-glucosamine <=> UDP-N-acetyl-3-(1-carboxyvinyl)-D-glucosamine + Orthophosphate (R00660, EC 2.5.1.7). Catalysed by UDP-N-acetylglucosamine 1-carboxyvinyltransferase: AKI40_0587.
* UDP-N-acetyl-3-(1-carboxyvinyl)-D-glucosamine => UDP-N-acetylmuramate. UDP-N-acetylmuramate + NAD+ <=> UDP-N-acetyl-3-(1-carboxyvinyl)-D-glucosamine + NADH + H+ (R03191, EC 1.3.1.98). Catalysed by UDP-N-acetylmuramate dehydrogenase: murB (AKI40_4741).
* UDP-N-acetylmuramate => UDP-N-acetylmuramoyl-L-alanine. ATP + UDP-N-acetylmuramate + L-Alanine <=> ADP + Orthophosphate + UDP-N-acetylmuramoyl-L-alanine (R03193, EC 6.3.2.8). Catalysed by UDP-N-acetylmuramate--alanine ligase: murC (AKI40_4190).
* UDP-N-acetylmuramoyl-L-alanine => UDP-N-acetylmuramoyl-L-alanyl-D-glutamate. ATP + UDP-N-acetylmuramoyl-L-alanine + D-Glutamate <=> ADP + Orthophosphate + UDP-N-acetylmuramoyl-L-alanyl-D-glutamate (R02783, EC 6.3.2.9). Catalysed by UDP-N-acetylmuramoylalanine--D-glutamate ligase: murD (AKI40_4193).
* UDP-N-acetylmuramoyl-L-alanyl-gamma-D-glutamyl-L-lysine + D-Alanyl-D-alanine => UDPMurNAc(oyl-L-Ala-D-gamma-Glu-L-Lys-D-Ala-D-Ala). ATP + UDP-N-acetylmuramoyl-L-alanyl-gamma-D-glutamyl-L-lysine + D-Alanyl-D-alanine <=> ADP + Orthophosphate + UDPMurNAc(oyl-L-Ala-D-gamma-Glu-L-Lys-D-Ala-D-Ala) (R04573, EC 6.3.2.10). Catalysed by UDP-N-acetylmuramoyl-tripeptide--D-alanyl-D-alanine ligase: murF (AKI40_4195).
* UDPMurNAc(oyl-L-Ala-D-gamma-Glu-L-Lys-D-Ala-D-Ala) + di-trans,poly-cis-Undecaprenyl phosphate => MurAc(oyl-L-Ala-D-gamma-Glu-L-Lys-D-Ala-D-Ala)-diphospho-undecaprenol. UDPMurNAc(oyl-L-Ala-D-gamma-Glu-L-Lys-D-Ala-D-Ala) + di-trans,poly-cis-Undecaprenyl phosphate <=> UMP + MurAc(oyl-L-Ala-D-gamma-Glu-L-Lys-D-Ala-D-Ala)-diphospho-undecaprenol (R05629, EC 2.7.8.13). Catalysed by phospho-N-acetylmuramoyl-pentapeptide-transferase: mraY (AKI40_4194).
* MurAc(oyl-L-Ala-D-gamma-Glu-L-Lys-D-Ala-D-Ala)-diphospho-undecaprenol => Undecaprenyl-diphospho-N-acetylmuramoyl-(N-acetylglucosamine)-L-alanyl-gamma-D-glutamyl-L-lysyl-D-alanyl-D-alanine. MurAc(oyl-L-Ala-D-gamma-Glu-L-Lys-D-Ala-D-Ala)-diphospho-undecaprenol + UDP-N-acetyl-alpha-D-glucosamine <=> Undecaprenyl-diphospho-N-acetylmuramoyl-(N-acetylglucosamine)-L-alanyl-gamma-D-glutamyl-L-lysyl-D-alanyl-D-alanine + UDP (R05662, EC 2.4.1.227). Catalysed by UDP-N-acetylglucosamine--N-acetylmuramyl-(pentapeptide) pyrophosphoryl-undecaprenol N-acetylglucosamine transferase: AKI40_4191.
* UDP-N-acetylmuramoyl-L-alanyl-D-glutamate => UDP-N-acetylmuramoyl-L-alanyl-gamma-D-glutamyl-meso-2,6-diaminopimelate. ATP + UDP-N-acetylmuramoyl-L-alanyl-D-glutamate + meso-2,6-Diaminoheptanedioate <=> ADP + Orthophosphate + UDP-N-acetylmuramoyl-L-alanyl-gamma-D-glutamyl-meso-2,6-diaminopimelate (R02788, EC 6.3.2.13). Catalysed by UDP-N-acetylmuramoyl-L-alanyl-D-glutamate--2,6-diaminopimelate ligase: AKI40_4196.
* UDP-N-acetylmuramoyl-L-alanyl-gamma-D-glutamyl-meso-2,6-diaminopimelate + D-Alanyl-D-alanine => UDP-N-acetylmuramoyl-L-alanyl-D-glutamyl-6-carboxy-L-lysyl-D-alanyl-D-alanine. ATP + UDP-N-acetylmuramoyl-L-alanyl-gamma-D-glutamyl-meso-2,6-diaminopimelate + D-Alanyl-D-alanine <=> ADP + Orthophosphate + UDP-N-acetylmuramoyl-L-alanyl-D-glutamyl-6-carboxy-L-lysyl-D-alanyl-D-alanine (R04617, EC 6.3.2.10). Catalysed by UDP-N-acetylmuramoyl-tripeptide--D-alanyl-D-alanine ligase: murF.
* UDP-N-acetylmuramoyl-L-alanyl-D-glutamyl-6-carboxy-L-lysyl-D-alanyl-D-alanine + di-trans,poly-cis-Undecaprenyl phosphate => Undecaprenyl-diphospho-N-acetylmuramoyl-L-alanyl-D-glutamyl-meso-2,6-diaminopimeloyl-D-alanyl-D-alanine. UDP-N-acetylmuramoyl-L-alanyl-D-glutamyl-6-carboxy-L-lysyl-D-alanyl-D-alanine + di-trans,poly-cis-Undecaprenyl phosphate <=> UMP + Undecaprenyl-diphospho-N-acetylmuramoyl-L-alanyl-D-glutamyl-meso-2,6-diaminopimeloyl-D-alanyl-D-alanine (R05630, EC 2.7.8.13). Catalysed by phospho-N-acetylmuramoyl-pentapeptide-transferase: mraY.
* Undecaprenyl-diphospho-N-acetylmuramoyl-L-alanyl-D-glutamyl-meso-2,6-diaminopimeloyl-D-alanyl-D-alanine => Undecaprenyl-diphospho-N-acetylmuramoyl-(N-acetylglucosamine)-L-alanyl-D-glutamyl-meso-2,6-diaminopimeloyl-D-alanyl-D-alanine. Undecaprenyl-diphospho-N-acetylmuramoyl-L-alanyl-D-glutamyl-meso-2,6-diaminopimeloyl-D-alanyl-D-alanine + UDP-N-acetyl-alpha-D-glucosamine <=> Undecaprenyl-diphospho-N-acetylmuramoyl-(N-acetylglucosamine)-L-alanyl-D-glutamyl-meso-2,6-diaminopimeloyl-D-alanyl-D-alanine + UDP (R05032, EC 2.4.1.227). Catalysed by UDP-N-acetylglucosamine--N-acetylmuramyl-(pentapeptide) pyrophosphoryl-undecaprenol N-acetylglucosamine transferase: AKI40_4191.
* UDP-N-acetyl-3-(1-carboxyvinyl)-D-glucosamine => UDP-N-acetylmuramate. UDP-N-acetylmuramate + NADP+ <=> UDP-N-acetyl-3-(1-carboxyvinyl)-D-glucosamine + NADPH + H+ (R03192, EC 1.3.1.98). Catalysed by UDP-N-acetylmuramate dehydrogenase: murB.
* D-Alanine <=> D-Alanyl-D-alanine. ATP + 2 D-Alanine <=> ADP + Orthophosphate + D-Alanyl-D-alanine (R01150, EC 6.3.2.4). Catalysed by D-alanine-D-alanine ligase: ddl (AKI40_4189), AKI40_3960.
* trans,trans-Farnesyl diphosphate => di-trans,poly-cis-Undecaprenyl diphosphate. trans,trans-Farnesyl diphosphate + 8 Isopentenyl diphosphate <=> di-trans,poly-cis-Undecaprenyl diphosphate + 8 Diphosphate (R06447, EC 2.5.1.31). Catalysed by undecaprenyl diphosphate synthase: uppS (AKI40_4116).
* di-trans,poly-cis-Undecaprenyl diphosphate => di-trans,poly-cis-Undecaprenyl phosphate. di-trans,poly-cis-Undecaprenyl diphosphate + H2O <=> di-trans,poly-cis-Undecaprenyl phosphate + Orthophosphate (R05627, EC 3.6.1.27). Catalysed by undecaprenyl-diphosphatase: AKI40_0688; undecaprenyl-diphosphatase: AKI40_2320.

## Other genes on the map
* AKI40_0569: Peptidoglycan transglycosylase, biosynthetic [K03814; EC 2.4.99.28]
* mrcA (AKI40_0405): Fused penicillin-binding protein 1a: murein transglycosylase [K05366; EC 2.4.99.28, 3.4.16.4]
* mrcB (AKI40_4140): Fused glycosyl transferase [K05365; EC 2.4.99.28, 3.4.16.4]
* AKI40_1342: peptidoglycan synthetase [K05367; EC 2.4.99.28]
* AKI40_2121: Peptidoglycan glycosyltransferase/cell elongation-specific peptidoglycan D,D-transpeptidase [K05515; EC 3.4.16.4]
* AKI40_4197: Division-specific transpeptidase, penicillin-binding protein 3 [K03587; EC 3.4.16.4]
* dacC (AKI40_2318): D-alanyl-D-alanine carboxypeptidase fraction C [K07258; EC 3.4.16.4]
* dacD (AKI40_1781): D-alanyl-D-alanine carboxypeptidase DacA [K07258; EC 3.4.16.4]
* AKI40_2118: D-alanyl-D-alanine carboxypeptidase fraction A [K07258; EC 3.4.16.4]
* AKI40_0595: D-alanyl-D-alanine carboxypeptidase dacB [K07259; EC 3.4.16.4, 3.4.21.-]

## Compounds on the reference map, across all species
UDP-N-acetyl-alpha-D-glucosamine; D-Alanine; trans,trans-Farnesyl diphosphate; UDP-N-acetylmuramoyl-L-alanyl-D-glutamate; D-Alanyl-D-alanine; UDP-N-acetylmuramate; UDP-N-acetylmuramoyl-L-alanine; di-trans,poly-cis-Undecaprenyl diphosphate; UDP-N-acetyl-3-(1-carboxyvinyl)-D-glucosamine; UDPMurNAc(oyl-L-Ala-D-gamma-Glu-L-Lys-D-Ala-D-Ala); MurAc(oyl-L-Ala-D-gamma-Glu-L-Lys-D-Ala-D-Ala)-diphospho-undecaprenol; UDP-N-acetylmuramoyl-L-alanyl-gamma-D-glutamyl-meso-2,6-diaminopimelate; UDP-N-acetylmuramoyl-L-alanyl-D-glutamyl-6-carboxy-L-lysyl-D-alanyl-D-alanine; UDP-N-acetylmuramoyl-L-alanyl-gamma-D-glutamyl-L-lysine; Undecaprenyl-diphospho-N-acetylmuramoyl-(N-acetylglucosamine)-L-alanyl-gamma-D-glutamyl-L-lysyl-D-alanyl-D-alanine; Undecaprenyl-diphospho-N-acetylmuramoyl-(N-acetylglucosamine)-L-alanyl-D-isoglutaminyl-L-lysyl-D-alanyl-D-alanine; Undecaprenyl-diphospho-N-acetylmuramoyl-(N-acetylglucosamine)-L-alanyl-D-isoglutaminyl-L-lysyl-(glycyl)5-D-alanyl-D-alanine; Crosslinked peptidoglycan; Undecaprenyl-diphospho-N-acetylmuramoyl-L-alanyl-D-glutamyl-meso-2,6-diaminopimeloyl-D-alanyl-D-alanine; Undecaprenyl-diphospho-N-acetylmuramoyl-(N-acetylglucosamine)-L-alanyl-D-glutamyl-meso-2,6-diaminopimeloyl-D-alanyl-D-alanine; Undecaprenyl-diphospho-N-acetylmuramoyl-(N-acetylglucosamine)-L-alanyl-D-isoglutaminyl-L-lysyl-(glycyl)-D-alanyl-D-alanine; Undecaprenyl-diphospho-N-acetylmuramoyl-(N-acetylglucosamine)-L-alanyl-D-isoglutaminyl-L-lysyl-(glycyl)3-D-alanyl-D-alanine; Undecaprenyl-diphospho-N-acetylmuramoyl-(N-acetylglucosamine)-L-alanyl-gamma-D-glutamyl-L-lysyl-(L-alanyl-L-alanyl)-D-alanyl-D-alanine; Undecaprenyl-diphospho-N-acetylmuramoyl-(N-acetylglucosamine)-L-alanyl-gamma-D-glutamyl-L-lysyl-(L-alanyl)-D-alanyl-D-alanine; di-trans,poly-cis-Undecaprenyl phosphate; di-trans,poly-cis-Undecaprenol; UDP-N-acetyl-alpha-D-muramoyl-L-alanyl-L-glutamate

## Related pathways
* D-Amino acid metabolism; Amino sugar and nucleotide sugar metabolism; Terpenoid backbone biosynthesis
